Organism: Mollisia scopiformis. Proteins placed by automatic annotation (unreviewed entries).

Member. Genes: LY89DRAFT_782684 (A0A194X8D5)
  ATP + H2O = ADP + phosphate + H(+) [RHEA:13065]
Other members. Genes: MEF1 (LY89DRAFT_696240, A0A194XF53)

Pathway: polypeptide chain elongation (protein biosynthesis) in Mollisia scopiformis.
